Histamine H1 receptor (Hrh1, UniProt P31390)

Organism: Rattus norvegicus

Function
In peripheral tissues, the H1 subclass of histamine receptors mediates the contraction of smooth muscles, increase in capillary permeability due to contraction of terminal venules, and catecholamine release from adrenal medulla, as well as mediating neurotransmission in the central nervous system.

Reactions it takes part in
[Histamine H1 receptor:Gαq:Guanosine diphosphate:Gβγ] => [Guanosine triphosphate:Gαq] + [Histamine:Histamine H1 receptor] + Gβγ

Regulation
Histamine activates (+) [Histamine H1 receptor:Gαq:Guanosine diphosphate:Gβγ]